DTDP-L-rhamnose biosynthesis in Thermococcus barossii

Class: Carbohydrate biosynthesis. Proteins placed by automatic annotation (unreviewed entries).

Member: dTDP-4-dehydrorhamnose 3,5-epimerase (EC 5.1.3.13). Genes: A3L01_10270 (A0A2Z2MGP7)
  dTDP-4-dehydro-6-deoxy-alpha-D-glucose = dTDP-4-dehydro-beta-L-rhamnose [RHEA:16969]
